Purine nucleoside salvage in Falsigemmobacter intermedius

Class: Purine metabolism. Proteins placed by automatic annotation (unreviewed entries).

Other members. Genes: EP867_00005 (A0A444MGE7)
